A KEGG organism pathway
Organism: Pseudomonas palleroniana (Prokaryotes > Bacteria > other Gammaproteobacteria > Pseudomonas)
Projected from a reference pathway through KEGG orthologs, so not all of it need apply to this organism.

[Reactions]
Feruloyl-CoA => 4-Hydroxy-3-methoxyphenyl-beta-hydroxypropanoyl-CoA. Feruloyl-CoA + H2O <=> 4-Hydroxy-3-methoxyphenyl-beta-hydroxypropanoyl-CoA (R05772, EC 4.1.2.61). Catalysed by feruloyl-CoA hydratase/lyase: LDL65_24265.
4-Hydroxy-3-methoxyphenyl-beta-hydroxypropanoyl-CoA <=> 4-Hydroxy-3-methoxy-benzaldehyde + Acetyl-CoA (R05773, EC 4.1.2.61). Catalysed by feruloyl-CoA hydratase/lyase: LDL65_24265.

This pathway is Biosynthesis of various alkaloids - Pseudomonas palleroniana.
KEGG pathway ppae00996
Class: Metabolism > Biosynthesis of other secondary metabolites
